Coenzyme metabolism > molybdenum cofactor biosynthesis > molybdopterin biosynthesis > molybdopterin synthase complex > catalytic component CNX6
Olea europaea, MapMan bin assignment (PLAZA 5.0)

Identifier: 7.1.2.2.1
Parent bin: Coenzyme metabolism > molybdenum cofactor biosynthesis > molybdopterin biosynthesis > molybdopterin synthase complex

Genes assigned to this bin (2):
- Oeu041722.1
- Oeu046204.1
